L-histidine biosynthesis in Mycobacterium marinum M

Class: Amino-acid biosynthesis. Proteins placed by automatic annotation (unreviewed entries).

Sub-pathway: L-histidine from 5-phospho-alpha-D-ribose 1-diphosphate
Step 1 of 9: ATP phosphoribosyltransferase (EC 2.4.2.17). Genes: hisG (MMAR_3103, B2HFX4)
  1-(5-phospho-beta-D-ribosyl)-ATP + diphosphate = 5-phospho-alpha-D-ribose 1-diphosphate + ATP [RHEA:18473]
Step 4 of 9: 1-(5-phosphoribosyl)-5-[(5-phosphoribosylamino)methylideneamino]imidazole-4-carboxamide isomerase (EC 5.3.1.16); phosphoribosylanthranilate isomerase (EC 5.3.1.24). Genes: priA (MMAR_2399, B2HQA6)
  1-(5-phospho-beta-D-ribosyl)-5-[(5-phospho-beta-D-ribosylamino)methylideneamino]imidazole-4-carboxamide = 5-[(5-phospho-1-deoxy-D-ribulos-1-ylimino)methylamino]-1-(5-phospho-beta-D-ribosyl)imidazole-4-carboxamide [RHEA:15469]
  N-(5-phospho-beta-D-ribosyl)anthranilate = 1-(2-carboxyphenylamino)-1-deoxy-D-ribulose 5-phosphate [RHEA:21540]
Step 5 of 9: imidazole glycerol-phosphate synthase (EC 4.3.2.10); glutaminase (EC 3.5.1.2). Genes: hisH (MMAR_2398, B2HQA5)
  5-[(5-phospho-1-deoxy-D-ribulos-1-ylimino)methylamino]-1-(5-phospho-beta-D-ribosyl)imidazole-4-carboxamide + L-glutamine = D-erythro-1-(imidazol-4-yl)glycerol 3-phosphate + 5-amino-1-(5-phospho-beta-D-ribosyl)imidazole-4-carboxamide + L-glutamate + H(+) [RHEA:24793]
  L-glutamine + H2O = L-glutamate + NH4(+) [RHEA:15889]
Step 8 of 9: histidinol-phosphatase (EC 3.1.3.15). Genes: MMAR_1511 (B2HGH6)
  L-histidinol phosphate + H2O = L-histidinol + phosphate [RHEA:14465]
Step 9 of 9: histidinol dehydrogenase (EC 1.1.1.23). Genes: hisD (MMAR_2395, B2HQA2)
  L-histidinol + 2 NAD(+) + H2O = L-histidine + 2 NADH + 3 H(+) [RHEA:20641]
